AGORA2 Actinobacillus pleuropneumoniae serovar 9 str CVJ13261: Fatty acid synthesis
Organism: Actinobacillus pleuropneumoniae serovar 9 str CVJ13261
132 reactions and 13 genes.

1. 10-methyl-trans-undec-2-enoyl-ACPNAD+ oxidoreductase (A-specific) (EAR10M11x), EC 1.3.1.9
   10-methyl-trans-undec-2-enoyl-ACP + H+ + NADH → 10-methyl-undecanoyl-ACP + NAD+  (cytosol)
   Genes: APPSER9_RS03925

2. 10-methyl-undecanoyl-ACPmalonyl-[acyl-carrier-protein] C-acyltransferase (decarboxylating) (3OAS10M11), EC 2.3.1.41
   10-methyl-undecanoyl-ACP + H+ + Malonyl-[acyl-carrier protein] → 12-methyl-3-oxo-tridecanoyl-ACP + acyl carrier protein + CO2  (cytosol)
   Genes: APPSER9_RS07465 and unknown gene

3. 12-methyl-3-oxo-tridecanoyl-ACPNADP+ oxidoreductase (3OAR12M13), EC 1.1.1.100
   12-methyl-3-oxo-tridecanoyl-ACP + H+ + NADPH ⇌ 12-methyl-3-hydroxy-tridecanoyl-ACP + NADP+  (cytosol)
   Genes: APPSER9_RS10515

4. Fatty-acyl-ACP synthase (n-C14:0ACP), reversed (FAS140ACPrev)
   acyl carrier protein + CO2 + H2O + Myristoyl-ACP (n-C14:0ACP) + 2 NADP+ → Dodecanoyl-ACP (n-C12:0ACP) + 3 H+ + Malonyl-[acyl-carrier protein] + 2 NADPH  (cytosol)

5. 3-oxoacyl-[acyl-carrier-protein] synthase (n-C14:0) (3OAS140), EC 2.3.1.41
   Dodecanoyl-ACP (n-C12:0ACP) + H+ + Malonyl-[acyl-carrier protein] → 3-Oxotetradecanoyl-[acyl-carrier protein] + acyl carrier protein + CO2  (cytosol)
   Genes: (unknown gene and APPSER9_RS07465) or APPSER9_RS05695

6. 3-oxoacyl-[acyl-carrier-protein] reductase (n-C14:0) (3OAR140), EC 1.1.1.100
   3-Oxotetradecanoyl-[acyl-carrier protein] + H+ + NADPH ⇌ (R)-3-Hydroxytetradecanoyl-[acyl-carrier protein] + NADP+  (cytosol)
   Genes: APPSER9_RS10515

7. 3-hydroxyacyl-[acyl-carrier-protein] dehydratase (n-C14:0) (3HAD140), EC 4.2.1.59
   (R)-3-Hydroxytetradecanoyl-[acyl-carrier protein] → H2O + trans-Tetradec-2-enoyl-[acyl-carrier protein]  (cytosol)

8. enoyl-[acyl-carrier-protein] reductase (NADH) (n-C14:0) (EAR140x), EC 1.3.1.9
   H+ + NADH + trans-Tetradec-2-enoyl-[acyl-carrier protein] → Myristoyl-ACP (n-C14:0ACP) + NAD+  (cytosol)
   Genes: APPSER9_RS03925

9. 3-oxoacyl-[acyl-carrier-protein] synthase (n-C16:0) (3OAS160), EC 2.3.1.41
   H+ + Malonyl-[acyl-carrier protein] + Myristoyl-ACP (n-C14:0ACP) → 3-Oxohexadecanoyl-[acyl-carrier protein] + acyl carrier protein + CO2  (cytosol)
   Genes: (APPSER9_RS07465 and unknown gene) or APPSER9_RS05695

10. 3-oxoacyl-[acyl-carrier-protein] reductase (n-C16:0) (3OAR160), EC 1.1.1.100
   3-Oxohexadecanoyl-[acyl-carrier protein] + H+ + NADPH ⇌ R-3-hydroxypalmitoyl-[acyl-carrier protein] + NADP+  (cytosol)
   Genes: APPSER9_RS10515

11. 3-hydroxyacyl-[acyl-carrier-protein] dehydratase (n-C16:0) (3HAD160), EC 4.2.1.59
   R-3-hydroxypalmitoyl-[acyl-carrier protein] → H2O + trans-Hexadec-2-enoyl-[acyl-carrier protein]  (cytosol)

12. enoyl-[acyl-carrier-protein] reductase (NADH) (n-C16:0) (EAR160x), EC 1.3.1.9
   H+ + NADH + trans-Hexadec-2-enoyl-[acyl-carrier protein] → NAD+ + Palmitoyl-ACP (n-C16:0ACP)  (cytosol)
   Genes: APPSER9_RS03925

13. 3-oxoacyl-[acyl-carrier-protein] synthase (n-C18:0) (3OAS180), EC 2.3.1.41
   H+ + Malonyl-[acyl-carrier protein] + Palmitoyl-ACP (n-C16:0ACP) → 3-Oxooctadecanoyl-[acyl-carrier protein] + acyl carrier protein + CO2  (cytosol)
   Genes: APPSER9_RS07465 and unknown gene

14. 3-oxoacyl-[acyl-carrier-protein] reductase (n-C18:0) (3OAR180), EC 1.1.1.100
   3-Oxooctadecanoyl-[acyl-carrier protein] + H+ + NADPH ⇌ (R)-3-Hydroxyoctadecanoyl-[acyl-carrier protein] + NADP+  (cytosol)
   Genes: APPSER9_RS10515

15. 3-hydroxyacyl-[acyl-carrier-protein] dehydratase (n-C18:0) (3HAD180), EC 4.2.1.59
   (R)-3-Hydroxyoctadecanoyl-[acyl-carrier protein] → H2O + trans-octadec-2-enoyl-[acyl-carrier protein]  (cytosol)

16. enoyl-[acyl-carrier-protein] reductase (NADH) (n-C18:0) (EAR180x), EC 1.3.1.9
   H+ + NADH + trans-octadec-2-enoyl-[acyl-carrier protein] → NAD+ + Octadecanoyl-ACP (n-C18:0ACP)  (cytosol)
   Genes: APPSER9_RS03925

17. 3-oxoacyl-[acyl-carrier-protein] synthase (n-C10:0) (3OAS100), EC 2.3.1.41
   H+ + Malonyl-[acyl-carrier protein] + Octanoyl-ACP (n-C8:0ACP) → 3-Oxodecanoyl-[acyl-carrier protein] + acyl carrier protein + CO2  (cytosol)
   Genes: (unknown gene and APPSER9_RS07465) or APPSER9_RS05695

18. 3-oxoacyl-[acyl-carrier-protein] reductase (n-C10:0) (3OAR100), EC 1.1.1.100
   3-Oxodecanoyl-[acyl-carrier protein] + H+ + NADPH ⇌ (R)-3-Hydroxydecanoyl-[acyl-carrier protein] + NADP+  (cytosol)
   Genes: APPSER9_RS10515

19. 3-hydroxyacyl-[acyl-carrier-protein] dehydratase (n-C10:0) (3HAD100), EC 4.2.1.59
   (R)-3-Hydroxydecanoyl-[acyl-carrier protein] → H2O + trans-Dec-2-enoyl-[acyl-carrier protein]  (cytosol)

20. enoyl-[acyl-carrier-protein] reductase (NADH) (n-C10:0) (EAR100x), EC 1.3.1.9
   H+ + NADH + trans-Dec-2-enoyl-[acyl-carrier protein] → Decanoyl-ACP (n-C10:0ACP) + NAD+  (cytosol)
   Genes: APPSER9_RS03925

21. 3-oxoacyl-[acyl-carrier-protein] synthase (n-C12:0) (3OAS120), EC 2.3.1.41
   Decanoyl-ACP (n-C10:0ACP) + H+ + Malonyl-[acyl-carrier protein] → 3-Oxododecanoyl-[acyl-carrier protein] + acyl carrier protein + CO2  (cytosol)
   Genes: (unknown gene and APPSER9_RS07465) or APPSER9_RS05695

22. 3-oxoacyl-[acyl-carrier-protein] reductase (n-C12:0) (3OAR120), EC 1.1.1.100
   3-Oxododecanoyl-[acyl-carrier protein] + H+ + NADPH ⇌ (R)-3-Hydroxydodecanoyl-[acyl-carrier protein] + NADP+  (cytosol)
   Genes: APPSER9_RS10515

23. 3-hydroxyacyl-[acyl-carrier-protein] dehydratase (n-C12:0) (3HAD120), EC 4.2.1.59
   (R)-3-Hydroxydodecanoyl-[acyl-carrier protein] → H2O + trans-Dodec-2-enoyl-[acyl-carrier protein]  (cytosol)

24. enoyl-[acyl-carrier-protein] reductase (NADH) (n-C12:0) (EAR120x), EC 1.3.1.9
   H+ + NADH + trans-Dodec-2-enoyl-[acyl-carrier protein] → Dodecanoyl-ACP (n-C12:0ACP) + NAD+  (cytosol)
   Genes: APPSER9_RS03925

25. 10-methyl-dodecanoyl-ACPmalonyl-[acyl-carrier-protein] C-acyltransferase (decarboxylating) (3OAS10M12), EC 2.3.1.41
   10-methyl-dodecanoyl-ACP + H+ + Malonyl-[acyl-carrier protein] → 12-methyl-3-oxo-tetra-decanoyl-ACP + acyl carrier protein + CO2  (cytosol)
   Genes: unknown gene and APPSER9_RS07465

26. 12-methyl-3-oxo-tetra-decanoyl-ACPNADP+ oxidoreductase (3OAR12M14), EC 1.1.1.100
   12-methyl-3-oxo-tetra-decanoyl-ACP + H+ + NADPH ⇌ 12-methyl-3-hydroxy-tetra-decanoyl-ACP + NADP+  (cytosol)
   Genes: APPSER9_RS10515

27. 12-methyl-3-hydroxy-tetra-decanoyl-ACP hydro-lyase (3HAD12M14), EC 4.2.1.59
   12-methyl-3-hydroxy-tetra-decanoyl-ACP → 12-methyl-trans-tetra-dec-2-enoyl-ACP + H2O  (cytosol)

28. 12-methyl-trans-tetra-dec-2-enoyl-ACPNAD+ oxidoreductase (A-specific) (EAR12M14x), EC 1.3.1.9
   12-methyl-trans-tetra-dec-2-enoyl-ACP + H+ + NADH → 12-methyl-tetra-decanoyl-ACP + NAD+  (cytosol)
   Genes: APPSER9_RS03925

29. 12-methyl-tetra-decanoyl-ACPmalonyl-[acyl-carrier-protein] C-acyltransferase (decarboxylating) (3OAS12M14), EC 2.3.1.41
   12-methyl-tetra-decanoyl-ACP + H+ + Malonyl-[acyl-carrier protein] → 14-methyl-3-oxo-hexa-decanoyl-ACP + acyl carrier protein + CO2  (cytosol)
   Genes: APPSER9_RS07465 and unknown gene

30. 14-methyl-3-oxo-hexa-decanoyl-ACPNADP+ oxidoreductase (3OAR14M16), EC 1.1.1.100
   14-methyl-3-oxo-hexa-decanoyl-ACP + H+ + NADPH ⇌ 14-methyl-3-hydroxy-hexa-decanoyl-ACP + NADP+  (cytosol)
   Genes: APPSER9_RS10515

31. 14-methyl-3-hydroxy-hexa-decanoyl-ACP hydro-lyase (3HAD14M16), EC 4.2.1.59
   14-methyl-3-hydroxy-hexa-decanoyl-ACP → 14-methyl-trans-hexa-dec-2-enoyl-ACP + H2O  (cytosol)

32. 14-methyl-trans-hexa-dec-2-enoyl-ACPNAD+ oxidoreductase (A-specific) (EAR14M16x), EC 1.3.1.9
   14-methyl-trans-hexa-dec-2-enoyl-ACP + H+ + NADH → 14-methyl-hexa-decanoyl-ACP + NAD+  (cytosol)
   Genes: APPSER9_RS03925

33. 11-methyl-dodecanoyl-ACPmalonyl-[acyl-carrier-protein] C-acyltransferase (decarboxylating) (3OAS11M12), EC 2.3.1.41
   11-methyl-dodecanoyl-ACP + H+ + Malonyl-[acyl-carrier protein] → 13-methyl-3-oxo-tetra-decanoyl-ACP + acyl carrier protein + CO2  (cytosol)
   Genes: unknown gene and APPSER9_RS07465

34. 13-methyl-3-oxo-tetra-decanoyl-ACPNADP+ oxidoreductase (3OAR13M14), EC 1.1.1.100
   13-methyl-3-oxo-tetra-decanoyl-ACP + H+ + NADPH ⇌ 13-methyl-3-hydroxy-tetra-decanoyl-ACP + NADP+  (cytosol)
   Genes: APPSER9_RS10515

35. 13-methyl-3-hydroxy-tetra-decanoyl-ACP hydro-lyase (3HAD13M14), EC 4.2.1.59
   13-methyl-3-hydroxy-tetra-decanoyl-ACP → 13-methyl-trans-tetra-dec-2-enoyl-ACP + H2O  (cytosol)

36. 13-methyl-trans-tetra-dec-2-enoyl-ACPNAD+ oxidoreductase (A-specific) (EAR13M14x), EC 1.3.1.9
   13-methyl-trans-tetra-dec-2-enoyl-ACP + H+ + NADH → 13-methyl-tetra-decanoyl-ACP + NAD+  (cytosol)
   Genes: APPSER9_RS03925

37. 13-methyl-tetra-decanoyl-ACPmalonyl-[acyl-carrier-protein] C-acyltransferase (decarboxylating) (3OAS13M14), EC 2.3.1.41
   13-methyl-tetra-decanoyl-ACP + H+ + Malonyl-[acyl-carrier protein] → 15-methyl-3-oxo-hexa-decanoyl-ACP + acyl carrier protein + CO2  (cytosol)
   Genes: APPSER9_RS07465 and unknown gene

38. 15-methyl-3-oxo-hexa-decanoyl-ACPNADP+ oxidoreductase (3OAR15M16), EC 1.1.1.100
   15-methyl-3-oxo-hexa-decanoyl-ACP + H+ + NADPH ⇌ 15-methyl-3-hydroxy-hexa-decanoyl-ACP + NADP+  (cytosol)
   Genes: APPSER9_RS10515

39. 15-methyl-3-hydroxy-hexa-decanoyl-ACP hydro-lyase (3HAD15M16), EC 4.2.1.59
   15-methyl-3-hydroxy-hexa-decanoyl-ACP → 15-methyl-trans-hexa-dec-2-enoyl-ACP + H2O  (cytosol)

40. 15-methyl-trans-hexa-dec-2-enoyl-ACPNAD+ oxidoreductase (A-specific) (EAR15M16x), EC 1.3.1.9
   15-methyl-trans-hexa-dec-2-enoyl-ACP + H+ + NADH → 15-methyl-hexa-decanoyl-ACP + NAD+  (cytosol)
   Genes: APPSER9_RS03925

41. 12-methyl-tridecanoyl-ACPmalonyl-[acyl-carrier-protein] C-acyltransferase (decarboxylating) (3OAS12M13), EC 2.3.1.41
   12-methyl-tridecanoyl-ACP + H+ + Malonyl-[acyl-carrier protein] → 14-methyl-3-oxo-pentadecanoyl-ACP + acyl carrier protein + CO2  (cytosol)
   Genes: APPSER9_RS07465 and unknown gene

42. 14-methyl-3-oxo-pentadecanoyl-ACPNADP+ oxidoreductase (3OAR14M15), EC 1.1.1.100
   14-methyl-3-oxo-pentadecanoyl-ACP + H+ + NADPH ⇌ 14-methyl-3-hydroxy-pentadecanoyl-ACP + NADP+  (cytosol)
   Genes: APPSER9_RS10515

43. 2-methylpropionyl-ACPmalonyl-[acyl-carrier-protein] C-acyltransferase (decarboxylating) (3OAS2M3), EC 2.3.1.41
   2-methylpropionyl-ACP,isobutyryl-ACP + H+ + Malonyl-[acyl-carrier protein] → 4-methyl-3-oxo-pentanoyl-ACP + acyl carrier protein + CO2  (cytosol)
   Genes: unknown gene and APPSER9_RS07465

44. 4-methyl-3-oxo-pentanoyl-ACPNADP+ oxidoreductase (3OAR4M5), EC 1.1.1.100
   4-methyl-3-oxo-pentanoyl-ACP + H+ + NADPH ⇌ 4-methyl-3-hydroxy-pentanoyl-ACP + NADP+  (cytosol)
   Genes: APPSER9_RS10515

45. 3-methylbutanoyl-ACPmalonyl-[acyl-carrier-protein] C-acyltransferase (decarboxylating) (3OAS3M4), EC 2.3.1.41
   3-methylbutanoyl-ACP,isovaleryl-ACP + H+ + Malonyl-[acyl-carrier protein] → 5-methyl-3-oxo-hexanoyl-ACP + acyl carrier protein + CO2  (cytosol)
   Genes: APPSER9_RS07465 and unknown gene

46. 5-methyl-3-oxo-hexanoyl-ACPNADP+ oxidoreductase (3OAR5M6), EC 1.1.1.100
   5-methyl-3-oxo-hexanoyl-ACP + H+ + NADPH ⇌ 5-methyl-3-hydroxy-hexanoyl-ACP + NADP+  (cytosol)
   Genes: APPSER9_RS10515

47. 5-methyl-3-hydroxy-hexanoyl-ACP hydro-lyase (3HAD5M6), EC 4.2.1.59
   5-methyl-3-hydroxy-hexanoyl-ACP → 5-methyl-trans-hex-2-enoyl-ACP + H2O  (cytosol)

48. 5-methyl-trans-hex-2-enoyl-ACPNAD+ oxidoreductase (A-specific) (EAR5M6x), EC 1.3.1.9
   5-methyl-trans-hex-2-enoyl-ACP + H+ + NADH → 5-methyl-hexanoyl-ACP + NAD+  (cytosol)
   Genes: APPSER9_RS03925

49. 5-methyl-hexanoyl-ACPmalonyl-[acyl-carrier-protein] C-acyltransferase (decarboxylating) (3OAS5M6), EC 2.3.1.41
   5-methyl-hexanoyl-ACP + H+ + Malonyl-[acyl-carrier protein] → 7-methyl-3-oxo-octanoyl-ACP + acyl carrier protein + CO2  (cytosol)
   Genes: unknown gene and APPSER9_RS07465

50. 7-methyl-3-oxo-octanoyl-ACPNADP+ oxidoreductase (3OAR7M8), EC 1.1.1.100
   7-methyl-3-oxo-octanoyl-ACP + H+ + NADPH ⇌ 7-methyl-3-hydroxy-octanoyl-ACP + NADP+  (cytosol)
   Genes: APPSER9_RS10515

51. 7-methyl-3-hydroxy-octanoyl-ACP hydro-lyase (3HAD7M8), EC 4.2.1.59
   7-methyl-3-hydroxy-octanoyl-ACP → 7-methyl-trans-oct-2-enoyl-ACP + H2O  (cytosol)

52. 7-methyl-trans-oct-2-enoyl-ACPNAD+ oxidoreductase (A-specific) (EAR7M8x), EC 1.3.1.9
   7-methyl-trans-oct-2-enoyl-ACP + H+ + NADH → 7-methyl-octanoyl-ACP + NAD+  (cytosol)
   Genes: APPSER9_RS03925

53. 7-methyl-octanoyl-ACPmalonyl-[acyl-carrier-protein] C-acyltransferase (decarboxylating) (3OAS7M8), EC 2.3.1.41
   7-methyl-octanoyl-ACP + H+ + Malonyl-[acyl-carrier protein] → 9-methyl-3-oxo-decanoyl-ACP + acyl carrier protein + CO2  (cytosol)
   Genes: unknown gene and APPSER9_RS07465

54. 9-methyl-3-oxo-decanoyl-ACPNADP+ oxidoreductase (3OAR9M10), EC 1.1.1.100
   9-methyl-3-oxo-decanoyl-ACP + H+ + NADPH ⇌ 9-methyl-3-hydroxy-decanoyl-ACP + NADP+  (cytosol)
   Genes: APPSER9_RS10515

55. 9-methyl-3-hydroxy-decanoyl-ACP hydro-lyase (3HAD9M10), EC 4.2.1.59
   9-methyl-3-hydroxy-decanoyl-ACP → 9-methyl-trans-dec-2-enoyl-ACP + H2O  (cytosol)

56. 9-methyl-trans-dec-2-enoyl-ACPNAD+ oxidoreductase (A-specific) (EAR9M10x), EC 1.3.1.9
   9-methyl-trans-dec-2-enoyl-ACP + H+ + NADH → 9-methyl-decanoyl-ACP + NAD+  (cytosol)
   Genes: APPSER9_RS03925

57. 9-methyl-decanoyl-ACPmalonyl-[acyl-carrier-protein] C-acyltransferase (decarboxylating) (3OAS9M10), EC 2.3.1.41
   9-methyl-decanoyl-ACP + H+ + Malonyl-[acyl-carrier protein] → 11-methyl-3-oxo-dodecanoyl-ACP + acyl carrier protein + CO2  (cytosol)
   Genes: APPSER9_RS07465 and unknown gene

58. 11-methyl-3-oxo-dodecanoyl-ACPNADP+ oxidoreductase (3OAR11M12), EC 1.1.1.100
   11-methyl-3-oxo-dodecanoyl-ACP + H+ + NADPH ⇌ 11-methyl-3-hydroxy-dodecanoyl-ACP + NADP+  (cytosol)
   Genes: APPSER9_RS10515

59. 11-methyl-3-hydroxy-dodecanoyl-ACP hydro-lyase (3HAD11M12), EC 4.2.1.59
   11-methyl-3-hydroxy-dodecanoyl-ACP → 11-methyl-trans-dodec-2-enoyl-ACP + H2O  (cytosol)

60. 11-methyl-trans-dodec-2-enoyl-ACPNAD+ oxidoreductase (A-specific) (EAR11M12x), EC 1.3.1.9
   11-methyl-trans-dodec-2-enoyl-ACP + H+ + NADH → 11-methyl-dodecanoyl-ACP + NAD+  (cytosol)
   Genes: APPSER9_RS03925

61. 4-methyl-3-oxo-hexanoyl-ACPmalonyl-[acyl-carrier-protein] C-acyltransferase (decarboxylating) (3OAS4M3O6), EC 2.3.1.41
   2-methylbutanoyl-ACP,2-methylbutyryl-ACP + H+ + Malonyl-[acyl-carrier protein] → 4-methyl-3-oxo-hexanoyl-ACP + acyl carrier protein + CO2  (cytosol)
   Genes: APPSER9_RS07465 and unknown gene

62. 4-methyl-3-oxo-hexanoyl-ACPNADP+ oxidoreductase (3OAR4M6), EC 1.1.1.100
   4-methyl-3-oxo-hexanoyl-ACP + H+ + NADPH ⇌ 4-methyl-3-hydroxy-hexanoyl-ACP + NADP+  (cytosol)
   Genes: APPSER9_RS10515

63. 4-methyl-3-hydroxy-hexanoyl-ACP hydro-lyase (3HAD4M6), EC 4.2.1.59
   4-methyl-3-hydroxy-hexanoyl-ACP → 4-methyl-trans-hex-2-enoyl-ACP + H2O  (cytosol)

64. 4-methyl-trans-hex-2-enoyl-ACPNAD+ oxidoreductase (A-specific) (EAR4M6x), EC 1.3.1.9
   4-methyl-trans-hex-2-enoyl-ACP + H+ + NADH → 4-methyl-hexanoyl-ACP + NAD+  (cytosol)
   Genes: APPSER9_RS03925

65. 4-methyl-hexanoyl-ACPmalonyl-[acyl-carrier-protein] C-acyltransferase (decarboxylating) (3OAS4M6), EC 2.3.1.41
   4-methyl-hexanoyl-ACP + H+ + Malonyl-[acyl-carrier protein] → 6-methyl-3-oxo-octanoyl-ACP + acyl carrier protein + CO2  (cytosol)
   Genes: APPSER9_RS07465 and unknown gene

66. 6-methyl-3-oxo-octanoyl-ACPNADP+ oxidoreductase (3OAR6M8), EC 1.1.1.100
   6-methyl-3-oxo-octanoyl-ACP + H+ + NADPH ⇌ 6-methyl-3-hydroxy-octanoyl-ACP + NADP+  (cytosol)
   Genes: APPSER9_RS10515

67. 6-methyl-3-hydroxy-octanoyl-ACP hydro-lyase (3HAD6M8), EC 4.2.1.59
   6-methyl-3-hydroxy-octanoyl-ACP → 6-methyl-trans-oct-2-enoyl-ACP + H2O  (cytosol)

68. 6-methyl-trans-oct-2-enoyl-ACPNAD+ oxidoreductase (A-specific) (EAR6M8x), EC 1.3.1.9
   6-methyl-trans-oct-2-enoyl-ACP + H+ + NADH → 6-methyl-octanoyl-ACP + NAD+  (cytosol)
   Genes: APPSER9_RS03925

69. 6-methyl-octanoyl-ACPmalonyl-[acyl-carrier-protein] C-acyltransferase (decarboxylating) (3OAS6M8), EC 2.3.1.41
   6-methyl-octanoyl-ACP + H+ + Malonyl-[acyl-carrier protein] → 8-methyl-3-oxo-decanoyl-ACP + acyl carrier protein + CO2  (cytosol)
   Genes: APPSER9_RS07465 and unknown gene

70. 8-methyl-3-oxo-decanoyl-ACPNADP+ oxidoreductase (3OAR8M10), EC 1.1.1.100
   8-methyl-3-oxo-decanoyl-ACP + H+ + NADPH ⇌ 8-methyl-3-hydroxy-decanoyl-ACP + NADP+  (cytosol)
   Genes: APPSER9_RS10515

71. 8-methyl-3-hydroxy-decanoyl-ACP hydro-lyase (3HAD8M10), EC 4.2.1.59
   8-methyl-3-hydroxy-decanoyl-ACP → 8-methyl-trans-dec-2-enoyl-ACP + H2O  (cytosol)

72. 8-methyl-trans-dec-2-enoyl-ACPNAD+ oxidoreductase (A-specific) (EAR8M10x), EC 1.3.1.9
   8-methyl-trans-dec-2-enoyl-ACP + H+ + NADH → 8-methyl-decanoyl-ACP + NAD+  (cytosol)
   Genes: APPSER9_RS03925

73. 8-methyl-decanoyl-ACPmalonyl-[acyl-carrier-protein] C-acyltransferase (decarboxylating) (3OAS8M10), EC 2.3.1.41
   8-methyl-decanoyl-ACP + H+ + Malonyl-[acyl-carrier protein] → 10-methyl-3-oxo-dodecanoyl-ACP + acyl carrier protein + CO2  (cytosol)
   Genes: unknown gene and APPSER9_RS07465

74. 10-methyl-3-oxo-dodecanoyl-ACPNADP+ oxidoreductase (3OAR10M12), EC 1.1.1.100
   10-methyl-3-oxo-dodecanoyl-ACP + H+ + NADPH ⇌ 10-methyl-3-hydroxy-dodecanoyl-ACP + NADP+  (cytosol)
   Genes: APPSER9_RS10515

75. 10-methyl-3-hydroxy-dodecanoyl-ACP hydro-lyase (3HAD10M12), EC 4.2.1.59
   10-methyl-3-hydroxy-dodecanoyl-ACP → 10-methyl-trans-dodec-2-enoyl-ACP + H2O  (cytosol)

76. 10-methyl-trans-dodec-2-enoyl-ACPNAD+ oxidoreductase (A-specific) (EAR10M12x), EC 1.3.1.9
   10-methyl-trans-dodec-2-enoyl-ACP + H+ + NADH → 10-methyl-dodecanoyl-ACP + NAD+  (cytosol)
   Genes: APPSER9_RS03925

77. 4-methyl-pentanoyl-ACPmalonyl-[acyl-carrier-protein] C-acyltransferase (decarboxylating) (3OAS4M5), EC 2.3.1.41
   4-methyl-pentanoyl-ACP + H+ + Malonyl-[acyl-carrier protein] → 6-methyl-3-oxo-heptanoyl-ACP + acyl carrier protein + CO2  (cytosol)
   Genes: unknown gene and APPSER9_RS07465

78. 6-methyl-3-oxo-heptanoyl-ACPNADP+ oxidoreductase (3OAR6M7), EC 1.1.1.100
   6-methyl-3-oxo-heptanoyl-ACP + H+ + NADPH ⇌ 6-methyl-3-hydroxy-heptanoyl-ACP + NADP+  (cytosol)
   Genes: APPSER9_RS10515

79. 3-oxoacyl-[acyl-carrier-protein] synthase (n-C6:0) (3OAS60), EC 2.3.1.41
   Butyryl-ACP (n-C4:0ACP) + H+ + Malonyl-[acyl-carrier protein] → 3-Oxohexanoyl-[acyl-carrier protein] + acyl carrier protein + CO2  (cytosol)
   Genes: (APPSER9_RS07465 and unknown gene) or APPSER9_RS05695

80. 3-oxoacyl-[acyl-carrier-protein] reductase (n-C6:0) (3OAR60), EC 1.1.1.100
   3-Oxohexanoyl-[acyl-carrier protein] + H+ + NADPH ⇌ (R)-3-Hydroxyhexanoyl-[acyl-carrier protein] + NADP+  (cytosol)
   Genes: APPSER9_RS10515

81. 3-hydroxyacyl-[acyl-carrier-protein] dehydratase (n-C6:0) (3HAD60), EC 4.2.1.59
   (R)-3-Hydroxyhexanoyl-[acyl-carrier protein] → H2O + trans-Hex-2-enoyl-[acyl-carrier protein]  (cytosol)

82. enoyl-[acyl-carrier-protein] reductase (NADH) (n-C6:0) (EAR60x), EC 1.3.1.9
   H+ + NADH + trans-Hex-2-enoyl-[acyl-carrier protein] → Hexanoyl-ACP (n-C6:0ACP) + NAD+  (cytosol)
   Genes: APPSER9_RS03925

83. 3-oxoacyl-[acyl-carrier-protein] synthase (n-C8:0) (3OAS80), EC 2.3.1.41
   H+ + Hexanoyl-ACP (n-C6:0ACP) + Malonyl-[acyl-carrier protein] → 3-Oxooctanoyl-[acyl-carrier protein] + acyl carrier protein + CO2  (cytosol)
   Genes: (APPSER9_RS07465 and unknown gene) or APPSER9_RS05695

84. 3-oxoacyl-[acyl-carrier-protein] reductase (n-C8:0) (3OAR80), EC 1.1.1.100
   3-Oxooctanoyl-[acyl-carrier protein] + H+ + NADPH ⇌ (R)-3-Hydroxyoctanoyl-[acyl-carrier protein] + NADP+  (cytosol)
   Genes: APPSER9_RS10515

85. 3-hydroxyacyl-[acyl-carrier-protein] dehydratase (n-C8:0) (3HAD80), EC 4.2.1.59
   (R)-3-Hydroxyoctanoyl-[acyl-carrier protein] → H2O + trans-Oct-2-enoyl-[acyl-carrier protein]  (cytosol)

86. enoyl-[acyl-carrier-protein] reductase (NADH) (n-C8:0) (EAR80x), EC 1.3.1.9
   H+ + NADH + trans-Oct-2-enoyl-[acyl-carrier protein] → NAD+ + Octanoyl-ACP (n-C8:0ACP)  (cytosol)
   Genes: APPSER9_RS03925

87. 6-methyl-heptanoyl-ACPmalonyl-[acyl-carrier-protein] C-acyltransferase (decarboxylating) (3OAS6M7), EC 2.3.1.41
   6-methyl-heptanoyl-ACP + H+ + Malonyl-[acyl-carrier protein] → 8-methyl-3-oxo-nonanoyl-ACP + acyl carrier protein + CO2  (cytosol)
   Genes: APPSER9_RS07465 and unknown gene

88. 8-methyl-3-oxo-nonanoyl-ACPNADP+ oxidoreductase (3OAR8M9), EC 1.1.1.100
   8-methyl-3-oxo-nonanoyl-ACP + H+ + NADPH ⇌ 8-methyl-3-hydroxy-nonanoyl-ACP + NADP+  (cytosol)
   Genes: APPSER9_RS10515

89. 8-methyl-nonanoyl-ACPmalonyl-[acyl-carrier-protein] C-acyltransferase (decarboxylating) (3OAS8M9), EC 2.3.1.41
   8-methyl-nonanoyl-ACP + H+ + Malonyl-[acyl-carrier protein] → 10-methyl-3-oxo-undecanoyl-ACP + acyl carrier protein + CO2  (cytosol)
   Genes: APPSER9_RS07465 and unknown gene

90. 10-methyl-3-oxo-undecanoyl-ACPNADP+ oxidoreductase (3OAR10M11), EC 1.1.1.100
   10-methyl-3-oxo-undecanoyl-ACP + H+ + NADPH ⇌ 10-methyl-3-hydroxy-undecanoyl-ACP + NADP+  (cytosol)
   Genes: APPSER9_RS10515

91. beta-ketoacyl-ACP synthase (KAS14), EC 2.3.1.41
   Acetyl-ACP + H+ + Malonyl-[acyl-carrier protein] → acyl carrier protein + Acetoacetyl-ACP + CO2  (cytosol)
   Genes: (APPSER9_RS07465 and unknown gene) or APPSER9_RS05695

92. 3-oxoacyl-[acyl-carrier-protein] reductase (n-C4:0) (3OAR40), EC 1.1.1.100
   Acetoacetyl-ACP + H+ + NADPH ⇌ (3R)-3-Hydroxyacyl-[acyl-carrier protein] + NADP+  (cytosol)
   Genes: APPSER9_RS10515

93. 3-hydroxyacyl-[acyl-carrier-protein] dehydratase (n-C4:0) (3HAD40), EC 4.2.1.59
   (3R)-3-Hydroxyacyl-[acyl-carrier protein] → But-2-enoyl-[acyl-carrier protein] + H2O  (cytosol)

94. enoyl-[acyl-carrier-protein] reductase (NADH) (n-C4:0) (EAR40x), EC 1.3.1.9
   But-2-enoyl-[acyl-carrier protein] + H+ + NADH → Butyryl-ACP (n-C4:0ACP) + NAD+  (cytosol)
   Genes: APPSER9_RS03925

95. 12-methyl-trans-tridec-2-enoyl-ACPNAD+ oxidoreductase (A-specific) (EAR12M13x), EC 1.3.1.9
   12-methyl-trans-tridec-2-enoyl-ACP + H+ + NADH → 12-methyl-tridecanoyl-ACP + NAD+  (cytosol)
   Genes: APPSER9_RS03925

96. 14-methyl-trans-pentadec-2-enoyl-ACPNAD+ oxidoreductase (A-specific) (EAR14M15x), EC 1.3.1.9
   14-methyl-trans-pentadec-2-enoyl-ACP + H+ + NADH → 14-methyl-pentadecanoyl-ACP + NAD+  (cytosol)
   Genes: APPSER9_RS03925

97. 4-methyl-trans-pent-2-enoyl-ACPNAD+ oxidoreductase (A-specific) (EAR4M5x), EC 1.3.1.9
   4-methyl-trans-pent-2-enoyl-ACP + H+ + NADH → 4-methyl-pentanoyl-ACP + NAD+  (cytosol)
   Genes: APPSER9_RS03925

98. 6-methyl-trans-hept-2-enoyl-ACPNAD+ oxidoreductase (A-specific) (EAR6M7x), EC 1.3.1.9
   6-methyl-trans-hept-2-enoyl-ACP + H+ + NADH → 6-methyl-heptanoyl-ACP + NAD+  (cytosol)
   Genes: APPSER9_RS03925

99. 8-methyl-trans-non-2-enoyl-ACPNAD+ oxidoreductase (A-specific) (EAR8M9x), EC 1.3.1.9
   8-methyl-trans-non-2-enoyl-ACP + H+ + NADH → 8-methyl-nonanoyl-ACP + NAD+  (cytosol)
   Genes: APPSER9_RS03925

100. 3-hydroxyacyl-CoA dehydratase (3-hydroxyisobutyryl-CoA) (ECOAH12), EC 4.2.1.17
   2-Methylprop-2-enoyl-CoA + H2O → (S)-3-Hydroxyisobutyryl-CoA  (cytosol)
   Genes: APPSER9_RS04645

101. 2-Methylprop-2-enoyl-CoA (2-Methylbut-2-enoyl-CoA) (ECOAH9), EC 4.2.1.17
   2-methylcrotonoyl-CoA(4-) + H2O ⇌ (2S,3S)-3-hydroxy-2-methylbutanoyl-CoA(4-)  (cytosol)
   Genes: APPSER9_RS04645

102. 3-hydroxyacyl-CoA dehydrogenase (2-Methylacetoacetyl-CoA) (HACD9), EC 1.1.1.35
   (2S,3S)-3-hydroxy-2-methylbutanoyl-CoA(4-) + NAD+ ⇌ 2-methylacetoacetyl-CoA(4-) + H+ + NADH  (cytosol)
   Genes: (unknown gene and APPSER9_RS04645) or APPSER9_RS04645

103. Fatty-Acid- Coenzyme A Ligase (Tetradecanoate) (FACOAL140i), EC 6.2.1.3
   ATP + CoA + tetradecanoate (n-C14:0) → AMP + Diphosphate + Tetradecanoyl-CoA (n-C14:0CoA)  (cytosol)
   Genes: APPSER9_RS02055 or fadD [WP_005596418.1] or WP_005610567.1 or APPSER9_RS07615 or WP_005610569.1 or APPSER9_RS07610

104. C160 Fatty Acid Activation (FACOAL160i), EC 6.2.1.3
   ATP + CoA + Hexadecanoate (n-C16:0) → AMP + Palmitoyl-CoA (n-C16:0CoA) + Diphosphate  (cytosol)
   Genes: APPSER9_RS02055 or fadD [WP_005596418.1] or WP_005610567.1 or WP_005610569.1 or APPSER9_RS07615 or APPSER9_RS07610

105. Fatty-Acid- Coenzyme A Ligase (Hexadecenoate) (FACOAL161)
   ATP + CoA + Hexadecenoate (n-C16:1) ⇌ AMP + Hexadecenoyl-CoA (n-C16:1CoA) + Diphosphate  (cytosol)
   Genes: fadD [WP_005596418.1] or APPSER9_RS02055 or WP_005610567.1 or WP_005610569.1 or APPSER9_RS07615 or APPSER9_RS07610

106. C180 Fatty Acid Activation (FACOAL180i), EC 6.2.1.3
   ATP + CoA + octadecanoate (n-C18:0) → AMP + Diphosphate + Stearoyl-CoA (n-C18:0CoA)  (cytosol)
   Genes: APPSER9_RS07615 or WP_005610569.1 or APPSER9_RS07610 or fadD [WP_005596418.1] or APPSER9_RS02055 or WP_005610567.1

107. C181 Fatty Acid Activation (FACOAL181i), EC 6.2.1.3
   ATP + CoA + octadecenoate (n-C18:1) → AMP + Octadecenoyl-CoA (n-C18:1CoA) + Diphosphate  (cytosol)
   Genes: WP_005610569.1 or APPSER9_RS07615 or APPSER9_RS07610 or fadD [WP_005596418.1] or APPSER9_RS02055 or WP_005610567.1

108. fatty-acid--CoA ligase (ANTEISO15) (FACOALAI15), EC 6.2.1.3
   ATP + CoA + Fatty acid (Anteiso-C15:0) ⇌ fa4coa,Anteiso-C15:0 CoA Anteisopentadecanoyl-CoA + AMP + Diphosphate  (cytosol)
   Genes: WP_005610567.1 or fadD [WP_005596418.1] or APPSER9_RS02055 or APPSER9_RS07610 or WP_005610569.1 or APPSER9_RS07615

109. fatty-acid--CoA ligase (ANTEISO17) (FACOALAI17), EC 6.2.1.3
   ATP + CoA + Fatty acid (Anteiso-C17:0) ⇌ fa12coa,Anteiso-C17:0 CoA Anteisoheptadecanoyl-CoA + AMP + Diphosphate  (cytosol)
   Genes: fadD [WP_005596418.1] or APPSER9_RS02055 or WP_005610567.1 or WP_005610569.1 or APPSER9_RS07615 or APPSER9_RS07610

110. fatty-acid--CoA ligase (ISO14) (FACOALI14), EC 6.2.1.3
   ATP + CoA + Fatty acid (Iso-C14:0) ⇌ AMP + fa1coa,Iso-C14:0 CoA Isotetradecanoyl-CoA + Diphosphate  (cytosol)
   Genes: fadD [WP_005596418.1] or APPSER9_RS02055 or WP_005610567.1 or WP_005610569.1 or APPSER9_RS07615 or APPSER9_RS07610

111. fatty-acid--CoA ligase (ISO15) (FACOALI15), EC 6.2.1.3
   ATP + CoA + Fatty acid (Iso-C15:0) ⇌ AMP + fa3coa,Iso-C15:0 CoA Isopentadecanoyl-CoA + Diphosphate  (cytosol)
   Genes: APPSER9_RS02055 or fadD [WP_005596418.1] or WP_005610567.1 or APPSER9_RS07615 or WP_005610569.1 or APPSER9_RS07610

112. fatty-acid--CoA ligase (ISO16) (FACOALI16), EC 6.2.1.3
   ATP + CoA + Fatty acid (iso-C16:0) ⇌ AMP + fa6coa,Iso-C16:0 CoA Isohexadecanoyl-CoA + Diphosphate  (cytosol)
   Genes: WP_005610567.1 or APPSER9_RS02055 or fadD [WP_005596418.1] or APPSER9_RS07610 or APPSER9_RS07615 or WP_005610569.1

113. fatty-acid--CoA ligase (ISO17) (FACOALI17), EC 6.2.1.3
   ATP + CoA + Fatty acid (Iso-C17:0) ⇌ AMP + fa11coa, Iso-C17:0 CoA Isoheptadecanoyl-CoA + Diphosphate  (cytosol)
   Genes: APPSER9_RS07610 or WP_005610569.1 or APPSER9_RS07615 or WP_005610567.1 or APPSER9_RS02055 or fadD [WP_005596418.1]

114. 3-hydroxyacyl-CoA dehydrogenase (acetoacetyl-CoA) (HACD1), EC 1.1.1.35
   Acetoacetyl-CoA + H+ + NADH ⇌ (S)-3-hydroxybutanoyl-CoA(4-) + NAD+  (cytosol)
   Genes: (APPSER9_RS04645 and unknown gene) or APPSER9_RS04645

115. 3-hydroxyacyl-CoA dehydratase (3-hydroxybutanoyl-CoA) (ECOAH1), EC 4.2.1.17
   (S)-3-hydroxybutanoyl-CoA(4-) ⇌ crotonoyl-CoA(4-) + H2O  (cytosol)
   Genes: APPSER9_RS04645

116. 3-hydroxyacyl-CoA dehydrogenase (3-oxohexanoyl-CoA) (HACD2), EC 1.1.1.35
   3-Oxohexanoyl-CoA + H+ + NADH ⇌ (S)-3-Hydroxyhexanoyl-CoA + NAD+  (cytosol)
   Genes: (APPSER9_RS04645 and unknown gene) or APPSER9_RS04645

117. 3-hydroxyacyl-CoA dehydrogenase (3-oxooctanoyl-CoA) (HACD3), EC 1.1.1.35
   3-Oxooctanoyl-CoA + H+ + NADH ⇌ (S)-3-Hydroxyoctanoyl-CoA + NAD+  (cytosol)
   Genes: (unknown gene and APPSER9_RS04645) or APPSER9_RS04645

118. 3-hydroxyacyl-CoA dehydratase (3-hydroxyoctanoyl-CoA) (ECOAH3), EC 4.2.1.17
   (S)-3-Hydroxyoctanoyl-CoA ⇌ H2O + trans-Oct-2-enoyl-CoA  (cytosol)
   Genes: APPSER9_RS04645

119. 3-hydroxyacyl-CoA dehydrogenase (3-oxodecanoyl-CoA) (HACD4), EC 1.1.1.35
   3-Oxodecanoyl-CoA + H+ + NADH ⇌ (S)-3-Hydroxydecanoyl-CoA + NAD+  (cytosol)
   Genes: (APPSER9_RS04645 and unknown gene) or APPSER9_RS04645

120. 3-hydroxyacyl-CoA dehydratase (3-hydroxydecanoyl-CoA) (ECOAH4), EC 4.2.1.17
   (S)-3-Hydroxydecanoyl-CoA ⇌ trans-Dec-2-enoyl-CoA + H2O  (cytosol)
   Genes: APPSER9_RS04645

121. 3-hydroxyacyl-CoA dehydrogenase (3-oxododecanoyl-CoA) (HACD5), EC 1.1.1.35
   3-Oxododecanoyl-CoA + H+ + NADH ⇌ (S)-3-Hydroxydodecanoyl-CoA + NAD+  (cytosol)
   Genes: (unknown gene and APPSER9_RS04645) or APPSER9_RS04645

122. 3-hydroxyacyl-CoA dehydratase (3-hydroxydodecanoyl-CoA) (ECOAH5), EC 4.2.1.17
   (S)-3-Hydroxydodecanoyl-CoA ⇌ trans-Dodec-2-enoyl-CoA + H2O  (cytosol)
   Genes: APPSER9_RS04645

123. 3-hydroxyacyl-CoA dehydrogenase (3-oxotetradecanoyl-CoA) (HACD6), EC 1.1.1.35
   3-Oxotetradecanoyl-CoA + H+ + NADH ⇌ (S)-3-Hydroxytetradecanoyl-CoA + NAD+  (cytosol)
   Genes: (unknown gene and APPSER9_RS04645) or APPSER9_RS04645

124. 3-hydroxyacyl-CoA dehydratase (3-hydroxytetradecanoyl-CoA) (ECOAH6), EC 4.2.1.17
   (S)-3-Hydroxytetradecanoyl-CoA ⇌ H2O + trans-Tetradec-2-enoyl-CoA  (cytosol)
   Genes: APPSER9_RS04645

125. 3-hydroxyacyl-CoA dehydrogenase (3-oxohexadecanoyl-CoA) (HACD7), EC 1.1.1.35
   3-oxopalmitoyl-CoA(4-) + H+ + NADH ⇌ (S)-3-Hydroxyhexadecanoyl-CoA + NAD+  (cytosol)
   Genes: (APPSER9_RS04645 and unknown gene) or APPSER9_RS04645

126. 3-hydroxyacyl-CoA dehydratase (3-hydroxyhexadecanoyl-CoA) (ECOAH7), EC 4.2.1.17
   (S)-3-Hydroxyhexadecanoyl-CoA ⇌ H2O + trans-Hexadec-2-enoyl-CoA  (cytosol)
   Genes: APPSER9_RS04645

127. 3-hydroxyadipyl-CoA dehydrogenase (NADH) (HADPCOADH3), EC 1.1.1.35
   (3S)-3-Hydroxyadipyl-CoA + NAD+ → H+ + NADH + 3-Oxoadipyl-CoA  (cytosol)
   Genes: (unknown gene and APPSER9_RS04645) or APPSER9_RS04645

128. Palmitoyl Coenzyme A Hydrolase (RE0578C)
   docosanoylcoa + H2O ⇌ CoA + Behenic acid + H+  (cytosol)
   Genes: fghA [WP_005598157.1] or APPSER9_RS06500

129. Palmitoyl Coenzyme A Hydrolase (RE0579C), EC 3.1.2.2
   H2O + tetracosanoyl-CoA (n-C24:0CoA) ⇌ CoA + H+ + lignocerate  (cytosol)
   Genes: fghA [WP_005598157.1] or APPSER9_RS06500

130. RE3237 (RE3237C)
   H2O + nervonyl coenzyme A ⇌ CoA + H+ + nervonate  (cytosol)
   Genes: fghA [WP_005598157.1] or APPSER9_RS06500

131. RE3238 (RE3238C)
   11-cis-eicosenoyl-CoA + H2O ⇌ Eicosenoic acid + CoA + H+  (cytosol)
   Genes: APPSER9_RS06500 or fghA [WP_005598157.1]

132. RE3239 (RE3239C)
   cis-13-docosenoyl-CoA + H2O ⇌ CoA + docosenoic acid (C22:1) + H+  (cytosol)
   Genes: fghA [WP_005598157.1] or APPSER9_RS06500

Genes: APPSER9_RS10515, APPSER9_RS07465, APPSER9_RS05695, APPSER9_RS03925, APPSER9_RS04645, APPSER9_RS02055, fadD, WP_005610567.1, APPSER9_RS07615, WP_005610569.1, APPSER9_RS07610, fghA, APPSER9_RS06500